A KEGG organism pathway
Organism: Cylindrospermopsis raciborskii (Prokaryotes > Bacteria > Cyanobacteriota > Cylindrospermopsis)
Derived from the reference map by orthology, which does not show that the pathway is active here.

Reaction sequence 1
(1) L-Aspartate => Iminoaspartate. L-Aspartate + Oxygen <=> Iminoaspartate + Hydrogen peroxide (R00481, EC 1.4.3.16). Catalysed by L-aspartate oxidase: nadB (L3I90_15990).
(2) Iminoaspartate => Quinolinate. Quinolinate + 2 H2O + Orthophosphate <=> Iminoaspartate + Glycerone phosphate (R04292, EC 2.5.1.72). Catalysed by quinolinate synthase: nadA (L3I90_00490).
(3) Quinolinate => Nicotinate D-ribonucleotide. Nicotinate D-ribonucleotide + Diphosphate + CO2 <=> Quinolinate + 5-Phospho-alpha-D-ribose 1-diphosphate (R03348, EC 2.4.2.19). Catalysed by nicotinate-nucleotide pyrophosphorylase (carboxylating): nadC (L3I90_16835).
(4) Nicotinate D-ribonucleotide <=> Deamino-NAD+. ATP + Nicotinate D-ribonucleotide <=> Diphosphate + Deamino-NAD+ (R03005, EC 2.7.7.18). Catalysed by nicotinate-nucleotide adenylyltransferase: L3I90_07405.
(5) Deamino-NAD+ => NAD+. ATP + Deamino-NAD+ + L-Glutamine + H2O <=> AMP + Diphosphate + NAD+ + L-Glutamate (R00257, EC 6.3.5.1). Catalysed by NAD+ synthase (glutamine-hydrolysing): L3I90_07395.

Further reactions
  Succinate semialdehyde => Succinate. Succinate semialdehyde + NAD+ + H2O <=> Succinate + NADH + H+ (R00713, EC 1.2.1.16). Catalysed by succinate-semialdehyde dehydrogenase / glutarate-semialdehyde dehydrogenase: L3I90_12900.
  Succinate semialdehyde => Succinate. Succinate semialdehyde + NADP+ + H2O <=> Succinate + NADPH + H+ (R00714, EC 1.2.1.16, 1.2.1.79). Catalysed by succinate-semialdehyde dehydrogenase / glutarate-semialdehyde dehydrogenase: L3I90_12900.
  Nicotinate D-ribonucleotide => Nicotinate D-ribonucleoside. Nicotinate D-ribonucleotide + H2O <=> Nicotinate D-ribonucleoside + Orthophosphate (R03346, EC 3.1.3.5). Catalysed by 5'/3'-nucleotidase: surE (L3I90_10650).
  Nicotinamide D-ribonucleotide <=> NAD+. ATP + Nicotinamide D-ribonucleotide <=> Diphosphate + NAD+ (R00137, EC 2.7.7.18). Catalysed by nicotinate-nucleotide adenylyltransferase: L3I90_07405.
  NAD+ => NADP+. ATP + NAD+ <=> ADP + NADP+ (R00104, EC 2.7.1.23). Catalysed by NAD+ kinase: L3I90_01605, L3I90_16520.
  NAD+ <=> NADP+. NADPH + NAD+ + H+ <=> NADP+ + NADH + H+ (R13176, EC 7.1.1.1). Catalysed by proton-translocating NAD(P)+ transhydrogenase subunit alpha: L3I90_02920, L3I90_02925; proton-translocating NAD(P)+ transhydrogenase subunit beta: L3I90_02915.
  Nicotinamide D-ribonucleotide => Nicotinamide-beta-riboside. Nicotinamide D-ribonucleotide + H2O <=> Nicotinamide-beta-riboside + Orthophosphate (R02323, EC 3.1.3.5). Catalysed by 5'/3'-nucleotidase: surE.

Name of this pathway: Nicotinate and nicotinamide metabolism - Cylindrospermopsis raciborskii
KEGG pathway crk00760
Class: Metabolism > Metabolism of cofactors and vitamins

Modules complete in this genome
  NAD biosynthesis, aspartate => quinolinate => NAD (M00115)
